Organism: Aspergillus coremiiformis. Proteins placed by automatic annotation (unreviewed entries).

Sub-pathway: L-alanine and anthranilate from L-kynurenine
Step 1 of 1: kynureninase (EC 3.7.1.3). Genes: BNA5 (BDV28DRAFT_158440, A0A5N6Z3V3)
  L-kynurenine + H2O = anthranilate + L-alanine + H(+) [RHEA:16813]
  3-hydroxy-L-kynurenine + H2O = 3-hydroxyanthranilate + L-alanine + H(+) [RHEA:25143]
Step 1 of 1: kynureninase (EC 3.7.1.3). Genes: BNA5 (BDV28DRAFT_56715, A0A5N6YZ33)
  3-hydroxy-L-kynurenine + H2O = 3-hydroxyanthranilate + L-alanine + H(+) [RHEA:25143]
  L-kynurenine + H2O = anthranilate + L-alanine + H(+) [RHEA:16813]

Pathway: L-kynurenine degradation (amino-acid degradation) in Aspergillus coremiiformis.
